Propanoate metabolism in Elusimicrobia bacterium UBA1436 (metagenomic species pangenome msp_1280)
Subsystem of Gut microbiome atlas model msp_1280, a genome-scale metabolic model of Elusimicrobia bacterium UBA1436 (metagenomic species pangenome msp_1280). It holds 4 reactions.
The model file names no subsystems; reactions are grouped by the subsystem or pathway that their identifiers have in BiGG, VMH, KEGG or MetaCyc, so a group may be only a fragment of its pathway.

1. Acetyl-CoA:formate C-acetyltransferase (rxn04794), EC 2.3.1.54
   CoA + 2-Oxobutyrate => Formate + Propionyl-CoA  (cytosol)

2. acetyl-CoA:phosphate acetyltransferase (rxn00670), EC 2.3.1.8
   Phosphate + H+ + Propionyl-CoA <=> CoA + Propionyl phosphate  (cytosol)

3. ATP:acetate phosphotransferase (rxn00985), EC 2.7.2.1, 2.7.2.15
   ADP + Propionyl phosphate => ATP + H+ + Propionate  (cytosol)

4. Propanoyl-CoA:(acceptor) 2,3-oxidoreductase (rxn06691), EC 1.3.99.3
   Propionyl-CoA + Electron-transferring flavoprotein <=> Acrylyl-CoA + Reduced electron-transferring flavoprotein  (cytosol)